Folate transport and metabolism - Microbacterium lushaniae
KEGG pathway mlz04981
Organism: Microbacterium lushaniae (Prokaryotes > Bacteria > Actinomycetota > Microbacterium)
Projected from a reference pathway through KEGG orthologs, so not all of it need apply to this organism.
Class: Organismal Systems > Digestive system

Genes:
F6J85_03615: 5-formyltetrahydrofolate cyclo-ligase [K01934; EC 6.3.3.2]
F6J85_12020: 5-formyltetrahydrofolate cyclo-ligase [K01934; EC 6.3.3.2]
F6J85_04095: serine hydroxymethyltransferase [K00600; EC 2.1.2.1]
